# Proline Metabolism (SMP0644133, PW684478)

Organism: Barnesiella intestinihominis YIT 11860
Category: Metabolite Pathway / Metabolic
Propagated by homology from SMP0000815

## Summary
The creation of L-proline in E. coli starts with L-glutamic acid being phosphorylated through an ATP driven glutamate 5-kinase resulting in a L-glutamic acid 5-phosphate. This compound is then reduced through an NADPH driven gamma glutamyl phosphate reductase resulting in the release of a phosphate, an NADP and a L-glutamic gamma-semialdehyde. L-glutamic gamma-semialdehyde is dehydrated spontaneously, resulting in a release of water,hydrogen ion and 1-Pyrroline-5-carboxylic acid. The latter compound is reduced by an NADPH driven pyrroline-5-carboxylate reductase which is then reduced to L-proline. L-proline works as a repressor of the pyrroline-5-carboxylate reductase enzyme and glutamate 5-kinase. Three genetic loci, proA, proB and proC control the biosynthesis of L-proline in E. coli.The pathway begins with a reaction that is catalyzed by γ-glutamyl kinase, which is encoded by proB. Next, NADPH-dependent reduction of γ-glutamyl phosphate to glutamate-5-semialdehyde, occurs through catalyzation by glutamate-5-semialdehyde dehydrogenase, encoded by proA. Following this, both enzymes join together in a multimeric bi-functional enzyme complex called γ-glutamyl kinase-GP-reductase multienzyme complex. This formation is thought to protect the highly labile glutamyl phosphate from the antagonistic nucleophilic and aqueous environment found in the cell. Finally, NADPH-dependent pyrroline-5-carboxylate reductase encoded by proC catalyzes the reduction of pyrroline 5-carboxylate into L-proline. Proline is metabolized in E. coli by returning to the form of L-glutamate, which is then degraded to α-ketoglutarate,which serves as an intermediary of the TCA cycle. Interestingly enough, L-glutamate, the obligate intermediate of the proline degradation pathway, is not able to serve as an outright source of carbon and energy for E. coli, because the rate at which glutamate transport supplies exogenous glutamate is not adequate. The process by which proline is turned into L-glutamate starts with L-proline interacting with ubiquinone through a bifunctional protein putA resulting in an ubiquinol, a hydrogen ion and a 1-pyrroline-5-carboxylic acid. The latter compound is then hydrated spontaneously resulting in a L-glutamic gamma-semialdehyde. This compound is then processed by interacting with water through an NAD driven bifunctional protein putA resulting in a hydrogen ion, NADH and L-glutamic acid.

## Reactions among these elements
1. L-Glutamic γ-semialdehyde <=> 1-Pyrroline-5-carboxylic acid
2. 1-Pyrroline-5-carboxylic acid + Hydrogen Ion + NADPH => NADP + L-Proline; catalyst: pyrroline-5-carboxylate reductase, Pyrroline-5-carboxylate reductase

## Proteins
Gamma-glutamyl phosphate reductase; Pyrroline-5-carboxylate reductase; ALDEHYDE DEHYDROGENASE; Glutamate 5-kinase; ABC transporter; Reductase

## Genes in the diagram
proA, proC, HMPREF9448_01791, proB, HMPREF9448_02573, nqrB, HMPREF9448_01682, HMPREF9448_01497

## Compounds and other labels in the diagram
1-Pyrroline-5-carboxylic acid; ABC Transporter; Adenosine diphosphate; Adenosine triphosphate; Hydrogen Ion; L-Glutamic acid; L-Glutamic acid 5-phosphate; L-Glutamic γ-semialdehyde; L-Proline; NAD; NADH; NADP; NADPH; Phosphate; Protein; Ubiquinol-1; Ubiquinone-1; Water